# Glutathione metabolism - Calothrix sp. NIES-2098
KEGG pathway caln00480
Organism: Calothrix sp. NIES-2098 (Prokaryotes > Bacteria > Cyanobacteriota > Calothrix)
Genes are placed on KEGG's reference pathway by orthology. The organism may not use every step.
Class: Metabolism > Metabolism of other amino acids

## Glutathione biosynthesis, glutamate => glutathione (module M00118, partly present)
1. L-Glutamate => gamma-L-Glutamyl-L-cysteine. ATP + L-Glutamate + L-Cysteine <=> ADP + Orthophosphate + gamma-L-Glutamyl-L-cysteine (R00894, EC 6.3.2.2). Catalysed by glutamate---cysteine ligase / carboxylate-amine ligase: NIES2098_03330.
2. gamma-L-Glutamyl-L-cysteine => Glutathione. ATP + gamma-L-Glutamyl-L-cysteine + Glycine <=> ADP + Orthophosphate + Glutathione (R00497, EC 6.3.2.3). Catalysed by glutathione synthase: NIES2098_50320.

## Further reactions
  5-Oxoproline => L-Glutamate. ATP + 5-Oxoproline + 2 H2O <=> ADP + Orthophosphate + L-Glutamate (R00251, EC 3.5.2.9). Catalysed by 5-oxoprolinase (ATP-hydrolysing): NIES2098_09860.
  NADPH + Glutathione disulfide => NADP+ + Glutathione. 2 Glutathione + NADP+ <=> Glutathione disulfide + NADPH + H+ (R00115, EC 1.8.1.7). Catalysed by glutathione reductase (NADPH): gor (NIES2098_68480).
  Glutathione => Glutathione disulfide. Hydrogen peroxide + 2 Glutathione <=> Glutathione disulfide + 2 H2O (R00274, EC 1.11.1.9). Catalysed by glutathione peroxidase: NIES2098_38840.
  Glutathione => Cys-Gly + L-Glutamate. Glutathione + H2O <=> Cys-Gly + L-Glutamate (R00494, EC 3.4.19.13). Catalysed by gamma-glutamyltranspeptidase / glutathione hydrolase: NIES2098_37040.
  Cys-Gly => Glycine + L-Cysteine. Cys-Gly + H2O <=> L-Cysteine + Glycine (R00899, EC 3.4.11.1, 3.4.11.2). Catalysed by leucyl aminopeptidase: NIES2098_62240; aminopeptidase N: NIES2098_14890.
  Glutathione + L-Amino acid => (5-L-Glutamyl)-L-amino acid + Cys-Gly. Glutathione + L-Amino acid <=> Cys-Gly + (5-L-Glutamyl)-L-amino acid (R01262, EC 2.3.2.2). Catalysed by gamma-glutamyltranspeptidase / glutathione hydrolase: NIES2098_37040.
  RX + Glutathione => R-S-Glutathione. RX + Glutathione <=> Halide + R-S-Glutathione (R03522, EC 2.5.1.18). Catalysed by glutathione S-transferase: NIES2098_13780, NIES2098_21290, NIES2098_25650, NIES2098_31620, NIES2098_32650, NIES2098_33570, NIES2098_41360, NIES2098_58080, NIES2098_58090, NIES2098_70940, NIES2098_73810, NIES2098_04790, NIES2098_06810, NIES2098_06920.
  R-S-Glutathione => R-S-Cysteinylglycine + L-Glutamate. R-S-Glutathione + H2O <=> R-S-Cysteinylglycine + L-Glutamate (R03916, EC 2.3.2.2). Catalysed by gamma-glutamyltranspeptidase / glutathione hydrolase: NIES2098_37040.
  R-S-Cysteinylglycine => S-Substituted L-cysteine + Glycine. R-S-Cysteinylglycine + H2O <=> S-Substituted L-cysteine + Glycine (R04951, EC 3.4.11.1, 3.4.11.2). Catalysed by leucyl aminopeptidase: NIES2098_62240; aminopeptidase N: NIES2098_14890.
  Glutathione => Glutathione disulfide. 2 Glutathione + ROOH <=> Glutathione disulfide + H2O + ROH (R12578, EC 1.11.1.27). Catalysed by glutathione-dependent peroxiredoxin: NIES2098_38870.
  NADP+ => NADPH. Isocitrate + NADP+ <=> 2-Oxoglutarate + CO2 + NADPH + H+ (R00267, EC 1.1.1.42). Catalysed by isocitrate dehydrogenase: icd (NIES2098_42360).
  NADP+ => NADPH. 6-Phospho-D-gluconate + NADP+ <=> D-Ribulose 5-phosphate + CO2 + NADPH + H+ (R01528, EC 1.1.1.44). Catalysed by 6-phosphogluconate dehydrogenase: NIES2098_21820.
  NADP+ => NADPH. beta-D-Glucose 6-phosphate + NADP+ <=> D-Glucono-1,5-lactone 6-phosphate + NADPH + H+ (R02736, EC 1.1.1.363, 1.1.1.49). Catalysed by glucose-6-phosphate 1-dehydrogenase: zwf (NIES2098_37120), NIES2098_59380.
